GMP biosynthesis via salvage pathway in Liquorilactobacillus hordei DSM 19519

Class: Purine metabolism. Proteins placed by automatic annotation (unreviewed entries).

Sub-pathway: GMP from guanine
Step 1 of 1: hypoxanthine phosphoribosyltransferase (EC 2.4.2.8). Genes: FC92_GL001249 (A0A0R1MCZ6)
  IMP + diphosphate = hypoxanthine + 5-phospho-alpha-D-ribose 1-diphosphate [RHEA:17973]
  GMP + diphosphate = guanine + 5-phospho-alpha-D-ribose 1-diphosphate [RHEA:25424]
